Adenosylcobalamin biosynthesis in Hyella patelloides LEGE 07179

Class: Cofactor biosynthesis. Proteins placed by automatic annotation (unreviewed entries).

Sub-pathway: cob(II)yrinate a,c-diamide from sirohydrochlorin (anaerobic route)
Step 6 of 10: cobalt-precorrin-5B (C(1))-methyltransferase (EC 2.1.1.195). Genes: cbiD (H1P_1260011, A0A563VKC6)
  Co-precorrin-5B + S-adenosyl-L-methionine = Co-precorrin-6A + S-adenosyl-L-homocysteine [RHEA:26285]
Step 10 of 10: cobyrinate a,c-diamide synthase (glutamine-hydrolyzing) (EC 6.3.5.11). Genes: cbiA (H1P_1890013, A0A563VP03)
  cob(II)yrinate + 2 L-glutamine + 2 ATP + 2 H2O = cob(II)yrinate a,c diamide + 2 L-glutamate + 2 ADP + 2 phosphate + 2 H(+) [RHEA:26289]

Sub-pathway: adenosylcobalamin from cob(II)yrinate a,c-diamide
Step 5 of 7: adenosylcobinamide-phosphate guanylyltransferase (EC 2.7.7.62); adenosylcobinamide kinase (EC 2.7.1.156). Genes: H1P_10066 (A0A563VIR8)
  adenosylcob(III)inamide phosphate + GTP + H(+) = adenosylcob(III)inamide-GDP + diphosphate [RHEA:22712]
  adenosylcob(III)inamide + GTP = adenosylcob(III)inamide phosphate + GDP + H(+) [RHEA:15765]
  adenosylcob(III)inamide + ATP = adenosylcob(III)inamide phosphate + ADP + H(+) [RHEA:15769]
Step 7 of 7: adenosylcobinamide-GDP ribazoletransferase (EC 2.7.8.26). Genes: cobS (H1P_1280006, A0A563VKL1)
  alpha-ribazole 5'-phosphate + adenosylcob(III)inamide-GDP = adenosylcob(III)alamin 5'-phosphate + GMP + H(+) [RHEA:23560]
  alpha-ribazole + adenosylcob(III)inamide-GDP = adenosylcob(III)alamin + GMP + H(+) [RHEA:16049]

Not placed at a step:
Member: threonine-phosphate decarboxylase (EC 4.1.1.81). Genes: H1P_3840003 (A0A563VWV6)
  O-phospho-L-threonine + H(+) = (R)-1-aminopropan-2-yl phosphate + CO2 [RHEA:11492]
Member: tRNA (guanine(46)-N(7))-methyltransferase (EC 2.1.1.33). Genes: H1P_1240001 (A0A563VKK5)
  guanosine(46) in tRNA + S-adenosyl-L-methionine = N(7)-methylguanosine(46) in tRNA + S-adenosyl-L-homocysteine [RHEA:42708]
Other members. Genes: cbiM (H1P_1040016, A0A563VJ53), cbiN (H1P_1040017, A0A563VJ76), cobD (H1P_1610008, A0A563VMS8), H1P_1600002 (A0A563VMW7), cbiC (H1P_2290011, A0A563VR97), cobQ (H1P_2690009, A0A563VSQ7), cbiJ (H1P_2700008, A0A563VT18), H1P_300036 (A0A563VUE5), H1P_4360001 (A0A563VY37), H1P_580008 (A0A563W0Q5), H1P_580012 (A0A563W0U5)
